EMBL GEMs Kineococcus radiotolerans SRS30216 ATCC BAA 149: genome-scale metabolic model of Kineococcus radiotolerans SRS30216 ATCC BAA 149
Built automatically with CarveMe from the RefSeq genome (Machado et al. 2018, PMID 30192979).

The model has 1467 reactions, 1042 metabolites and 796 genes. Metabolites by compartment: cytosol 714, extracellular space 167, periplasm 161.
The model file names no subsystems; reactions are grouped by the subsystem or pathway that their identifiers have in BiGG, VMH, KEGG or MetaCyc, so a group may be only a fragment of its pathway.

Subsystems (reactions, genes):
- Exchange and demand reactions: 166, 0
- Nucleotide Salvage Pathway: 111, 69
- Cofactor and Prosthetic Group Biosynthesis: 110, 99
- Transport, Inner Membrane: 105, 49
- Glycerophospholipid metabolism: 91, 16
- Alternate Carbon Metabolism: 90, 94
- Transport: 88, 80
- Cell Envelope Biosynthesis: 69, 36
- Membrane Lipid Metabolism: 51, 10
- Transport, Outer Membrane Porin: 48, 3
- Inorganic Ion Transport and Metabolism: 32, 20
- Transport, extracellular: 31, 23
- Arginine and proline metabolism: 26, 23
- Glycolysis / Gluconeogenesis: 22, 34
- Purine and Pyrimidine Biosynthesis: 20, 23
- Tyrosine, Tryptophan, and Phenylalanine Metabolism: 20, 23
- Methionine Metabolism: 17, 14
- Reactions with no subsystem: 16, 9
- Histidine metabolism: 16, 19
- Valine, leucine, and isoleucine metabolism: 15, 13
- Folate Metabolism: 14, 12
- Citric Acid Cycle: 13, 15
- Threonine and Lysine Metabolism: 13, 19
- Oxidative Phosphorylation: 12, 21
- Carbohydrates and related molecules: 11, 7
- Pyruvate metabolism: 10, 12
- Pentose phosphate pathway: 10, 14
- Cysteine Metabolism: 9, 12
- Alanine and Aspartate Metabolism: 8, 12
- Glycine and Serine Metabolism: 8, 12
- Murein Biosynthesis: 8, 4
- Nitrogen metabolism: 7, 7
- Phosphate and sulfur: 7, 1
- Transport, Outer Membrane: 6, 2
- PHAs Metabolism: 6, 1
- 4 hydroxyphenylacetate catabolism: 6, 5
- Murein Recycling: 6, 4
- Lysine metabolism: 6, 4
- Xylan Metabolism: 6, 4
- Nucleotides and nucleic acids: 5, 1
- Aromatic Compounds Degradation, B Ketoadipate pathway: 5, 2
- Sulfur metabolism: 5, 4
- Polyprenyl Metabolism: 5, 2
- Glutamate metabolism: 5, 6
- Anaplerotic Reactions: 5, 5
- Nucleotide Metabolism: 4, 4
- Redox Metabolism: 4, 9
- Purine metabolism: 4, 3
- Methylglyoxal Metabolism: 4, 6
- Pyrimidine metabolism: 4, 3
- Galactose metabolism: 4, 3
- Lipopolysaccharide Biosynthesis / Recycling: 4, 0
- Aromatic Acid Breakdown: 3, 5
- Tyrosine metabolism: 3, 3
- TCA cycle: 3, 4
- Amino Acid Metabolism: 3, 5
- Glycerolipid metabolism: 3, 8
- Starch and sucrose metabolism: 3, 4
- Membrane bioenergetics: 3, 1
- Fatty acid activation: 3, 2
- Fatty Acid Metabolism: 3, 1
- Glycine, serine, alanine, and threonine metabolism: 3, 3
- Vitamins and Cofactor Biosynthesis: 3, 3
- Glycolysis: 2, 2
- Riboflavin metabolism: 2, 3
- Amino acids and related molecules: 2, 2
- Glucan Metabolism: 2, 2
- Glyoxylate and dicarboxylate metabolism: 2, 4
- Channel-type facilitator: 2, 6
- Sugar Metabolism: 2, 2
- NAD Metabolism: 2, 1
- Biomass and maintenance functions: 2, 4
- Gluconeogenesis: 2, 4
- Respiration: 2, 2
- Fructose and mannose metabolism: 2, 1
- Cofactor Metabolism: 2, 2
- Benzoate degradation: 1, 1
- Urea cycle and metabolism of amino groups: 1, 1
- Aminosugars metabolism: 1, 1
- Propanoate metabolism: 1, 1
- IMP Biosynthesis: 1, 3
- Ubiquinone Biosynthesis: 1, 1
- Starch metabolism: 1, 1
- Alternate Carbon and Nitrogen source, Amines and Polyamines Metabolism: 1, 0
- Other Amino Acid Metabolism: 1, 1
- UTP/CTP de novo Synthesis: 1, 1
- Fatty Acid Degradation: 1, 1
- Photosynthesis: 1, 0
- Putative Transporters: 1, 0
- Glycine, serine and threonine metabolism: 1, 1
- One carbon pool by folate: 1, 1
- Glyoxylate Metabolism: 1, 1
- Glycogen Metabolism: 1, 1
- Glutathione metabolism: 1, 1
- Butanoate metabolism: 1, 3
- Citrate cycle (TCA cycle): 1, 1
- Central Metabolism: 1, 3
- Laminarine Metabolism: 1, 2
- Inositol phosphate metabolism: 1, 2
- 1 2 Propanediol Catabolism: 1, 1
- Inositol Metabolism: 1, 1
- Energy Metabolism: 1, 2
- Nicotinate and nicotinamide metabolism: 1, 1
- Other: 1, 0
- Photorespiration/Glyoxylate Degredation: 1, 0
- Folate biosynthesis: 1, 1
- CoA Biosynthesis: 1, 1
- Vitamin B6 metabolism: 1, 1
- Alternate Carbon source: 1, 0
- Secondary transporters: 1, 0
- Oxidoreduction of electron transfer metabolites: 1, 1
- SUCC transport: 1, 1
- Cofactor and Prosthetic Group Metabolism: 1, 4
- Thiamine metabolism: 1, 1
- Tryptophan metabolism: 1, 4
- Aminosugar metabolism: 1, 1

Biomass reaction Biomass reaction: 0.000215957 10-Formyltetrahydrofolate + 0.497466 L-Alanine + 0.000215957 S-Adenosyl-L-methionine + 0.286451 L-Arginine + 0.233442 L-Asparagine + 0.233442 L-Aspartate + 52.4155 ATP + 0.00504062 Calcium + 0.00504062 Chloride + 0.000557809 Coenzyme A + 9.68419e-05 Co2+ + 0.129292 CTP + 0.000686609 Cu2+ + 0.0886878 L-Cysteine + 0.0253397 DATP + 0.0261638 DCTP + 0.0261638 DGTP + 0.0253397 DTTP + 0.000215957 Flavin adenine dinucleotide oxidized + 0.00650293 Fe2+ + 0.00756142 Fe3+ + 0.254849 L-Glutamine + 0.254849 L-Glutamate + 0.59329 Glycine + 0.208303 GTP + 47.0666 H2O + 0.0917461 L-Histidine + 0.281354 L-Isoleucine + 0.189029 Potassium + 0.436303 L-Leucine + 0.332324 L-Lysine + 0.148832 L-Methionine + 0.00840103 Magnesium + 0.000215957 5,10-Methylenetetrahydrofolate + 0.000669178 Mn2+ + 9.68419e-05 Menaquinol 8 + 0.00177318 Nicotinamide adenine dinucleotide + 0.000432883 Nicotinamide adenine dinucleotide phosphate + 0.179414 L-Phenylalanine + 0.214074 L-Proline + 0.000215957 Pyridoxal 5'-phosphate + 0.000215957 Riboflavin + 0.208977 L-Serine + 0.004201 Sulfate + 0.000215957 5,6,7,8-Tetrahydrofolate + 0.000215957 Thiamine diphosphate + 0.245675 L-Threonine + 0.0550478 L-Tryptophan + 0.133541 L-Tyrosine + 0.0968419 Undecaprenyl-diphospho-N-acetylmuramoyl-(N-acetylglucosamine)-L-ala-D-glu-meso-2,6-diaminopimeloyl-D-ala-D-ala + 0.139553 UTP + 0.409798 L-Valine + 0.000330231 Zinc => 52.2462 ADP + 52.2462 H+ + 52.242 Phosphate + 0.749462 Diphosphate